Organism: Sphaerotilus montanus. Proteins placed by automatic annotation (unreviewed entries).

Member: UDP-N-acetylglucosamine diphosphorylase (EC 2.7.7.23); glucosamine-1-phosphate N-acetyltransferase (EC 2.3.1.157). Genes: glmU (BDD16_001830, A0A7Y9QZL1)
  N-acetyl-alpha-D-glucosamine 1-phosphate + UTP + H(+) = UDP-N-acetyl-alpha-D-glucosamine + diphosphate [RHEA:13509]
  alpha-D-glucosamine 1-phosphate + acetyl-CoA = N-acetyl-alpha-D-glucosamine 1-phosphate + CoA + H(+) [RHEA:13725]
Member: UDP-3-O-(3-hydroxymyristoyl)glucosamine N-acyltransferase (EC 2.3.1.191). Genes: lpxD (BDD16_003415, A0A7Y9R178)
  a UDP-3-O-[(3R)-3-hydroxyacyl]-alpha-D-glucosamine + a (3R)-hydroxyacyl-[ACP] = a UDP-2-N,3-O-bis[(3R)-3-hydroxyacyl]-alpha-D-glucosamine + holo-[ACP] + H(+) [RHEA:53836]
Member: lipid-A-disaccharide synthase (EC 2.4.1.182). Genes: lpxB (BDD16_003418, A0A7Y9QZK6)
  a lipid X + a UDP-2-N,3-O-bis[(3R)-3-hydroxyacyl]-alpha-D-glucosamine = a lipid A disaccharide + UDP + H(+) [RHEA:67828]

Pathway: LPS lipid A biosynthesis (bacterial outer membrane biogenesis) in Sphaerotilus montanus.
